Organism: Hordeum vulgare
Source: MapMan bin assignment (PLAZA 5.0)

Genes assigned to this bin (3):
- Horvu_MOREX_2H01G050300
- Horvu_MOREX_5H01G749800
- Horvu_MOREX_5H01G537100

MapMan bin: Photosynthesis > photophosphorylation > chlororespiration > NADH dehydrogenase-like (NDH) complex > assembly and maintenance > Cpn60 chaperonin heterodimer > subunit alpha
Identifier: 1.1.8.1.6.2.1
Parent bin: Photosynthesis > photophosphorylation > chlororespiration > NADH dehydrogenase-like (NDH) complex > assembly and maintenance > Cpn60 chaperonin heterodimer
